# Ubiquinone and other terpenoid-quinone biosynthesis - Lacunisphaera limnophila
KEGG pathway obg00130
Organism: Lacunisphaera limnophila (Prokaryotes > Bacteria > Verrucomicrobiota > Lacunisphaera)
The steps and any description are KEGG's general ones. This genome's genes are matched to them by orthology.
Class: Metabolism > Metabolism of cofactors and vitamins

[Menaquinone biosynthesis, chorismate (+ polyprenyl-PP) => menaquinol (module M00116, partly present)]
Step 1: Chorismate <=> Isochorismate (R01717, EC 5.4.4.2). Catalysed by menaquinone-specific isochorismate synthase: pchA (Verru16b_02461).
Step 2: Isochorismate => 2-Succinyl-5-enolpyruvyl-6-hydroxy-3-cyclohexene-1-carboxylate. Isochorismate + 2-Oxoglutarate <=> 2-Succinyl-5-enolpyruvyl-6-hydroxy-3-cyclohexene-1-carboxylate + CO2 (R08165, EC 2.2.1.9). Catalysed by 2-succinyl-5-enolpyruvyl-6-hydroxy-3-cyclohexene-1-carboxylate synthase: menD (Verru16b_02462).
Step 3: 2-Succinyl-5-enolpyruvyl-6-hydroxy-3-cyclohexene-1-carboxylate => (1R,6R)-6-Hydroxy-2-succinylcyclohexa-2,4-diene-1-carboxylate. Reaction R08166. No gene is listed for this step.
Step 4: (1R,6R)-6-Hydroxy-2-succinylcyclohexa-2,4-diene-1-carboxylate => 2-Succinylbenzoate. 2-Succinylbenzoate + H2O <=> (1R,6R)-6-Hydroxy-2-succinylcyclohexa-2,4-diene-1-carboxylate (R04031, EC 4.2.1.113). Catalysed by o-succinylbenzoate synthase: ykfB (Verru16b_02897).
Step 5: 2-Succinylbenzoate => 2-Succinylbenzoyl-CoA. ATP + 2-Succinylbenzoate + CoA <=> AMP + Diphosphate + 2-Succinylbenzoyl-CoA (R04030, EC 6.2.1.26). Catalysed by o-succinylbenzoate---CoA ligase: menE (Verru16b_02898).
Step 6: 2-Succinylbenzoyl-CoA <=> 1,4-Dihydroxy-2-naphthoyl-CoA. 2-Succinylbenzoyl-CoA <=> 1,4-Dihydroxy-2-naphthoyl-CoA + H2O (R07263, EC 4.1.3.36). Catalysed by naphthoate synthase: menB (Verru16b_02465).
Step 7: 1,4-Dihydroxy-2-naphthoyl-CoA => 1,4-Dihydroxy-2-naphthoate. Reaction R07262. No gene is listed for this step.
Step 8: 1,4-Dihydroxy-2-naphthoate + all-trans-Polyprenyl diphosphate => Demethylmenaquinol. all-trans-Polyprenyl diphosphate + 1,4-Dihydroxy-2-naphthoate <=> Demethylmenaquinol + Diphosphate + CO2 (R10757, EC 2.5.1.74). Catalysed by 1,4-dihydroxy-2-naphthoate polyprenyltransferase: menA (Verru16b_02594).
Step 9: Demethylmenaquinol => Menaquinol. Demethylmenaquinol + S-Adenosyl-L-methionine <=> Menaquinol + S-Adenosyl-L-homocysteine (R09736, EC 2.1.1.163). Catalysed by demethylmenaquinone methyltransferase / 2-methoxy-6-polyprenyl-1,4-benzoquinol methylase: ubiE_2 (Verru16b_03378).

[Further reactions]
* 2-Methoxy-6-all-trans-polyprenyl-1,4-benzoquinol => 5-Methoxy-2-methyl-3-(all-trans-polyprenyl)benzene-1,4-diol. S-Adenosyl-L-methionine + 2-Methoxy-6-all-trans-polyprenyl-1,4-benzoquinol <=> S-Adenosyl-L-homocysteine + 5-Methoxy-2-methyl-3-(all-trans-polyprenyl)benzene-1,4-diol (R09737, EC 2.1.1.201). Catalysed by demethylmenaquinone methyltransferase / 2-methoxy-6-polyprenyl-1,4-benzoquinol methylase: ubiE_2.
* 2-Polyprenyl-6-methoxy-1,4-benzoquinone + S-Adenosyl-L-methionine <=> 2-Polyprenyl-3-methyl-6-methoxy-1,4-benzoquinone + S-Adenosyl-L-homocysteine (R08774). Catalysed by demethylmenaquinone methyltransferase / 2-methoxy-6-polyprenyl-1,4-benzoquinol methylase: ubiE_2.
